A KEGG organism pathway
Organism: Pseudomyxococcus hansupus (Prokaryotes > Bacteria > Myxococcota > Pseudomyxococcus)
Genes are placed on KEGG's reference pathway by orthology. The organism may not use every step.
Only part of this genome's gene assignments is listed here.

## Reactions
L-Selenocysteine => L-Alanine + Hydrogen selenide. L-Selenocysteine + Reduced acceptor <=> Hydrogen selenide + L-Alanine + Acceptor (R03599, EC 4.4.1.16). Catalysed by cysteine desulfurase / selenocysteine lyase: A176_005806.
Hydrogen selenide => Selenophosphoric acid. ATP + Hydrogen selenide + H2O <=> AMP + Selenophosphoric acid + Orthophosphate (R03595, EC 2.7.9.3). Catalysed by selenide, water dikinase: A176_004991.
L-Seryl-tRNA(Sec) + Selenophosphoric acid => L-Selenocysteinyl-tRNA(Sec). L-Seryl-tRNA(Sec) + Selenophosphoric acid <=> L-Selenocysteinyl-tRNA(Sec) + Orthophosphate (R08219, EC 2.9.1.1). Catalysed by L-seryl-tRNA(Ser) seleniumtransferase: A176_003602.
Selenate => Adenylyl selenate. ATP + Selenate <=> Diphosphate + Adenylyl selenate (R04929, EC 2.7.7.4). Catalysed by sulfate adenylyltransferase subunit 1: A176_004709; sulfate adenylyltransferase subunit 2: A176_004708.
Se-Methyl-L-selenocysteine => Methaneselenol. Se-Methyl-L-selenocysteine + H2O <=> Pyruvate + Ammonia + Methaneselenol (R09366, EC 4.4.1.1). Catalysed by cystathionine gamma-lyase: A176_004962.
L-Selenocysteine => L-Selenocystathionine. O-Phosphorylhomoserine + L-Selenocysteine <=> L-Selenocystathionine + Orthophosphate (R04944, EC 2.5.1.48). Catalysed by cystathionine gamma-synthase: A176_005034, A176_006007.
L-Selenocystathionine => Selenohomocysteine. L-Selenocystathionine + H2O <=> Selenohomocysteine + Ammonia + Pyruvate (R04941, EC 4.4.1.13). Catalysed by cysteine-S-conjugate beta-lyase: A176_006008.
Selenohomocysteine => L-Selenomethionine. Selenohomocysteine + 5-Methyltetrahydropteroyltri-L-glutamate <=> L-Selenomethionine + Tetrahydropteroyltri-L-glutamate (R09365, EC 2.1.1.13). Catalysed by 5-methyltetrahydrofolate--homocysteine methyltransferase: A176_005020.
L-Selenomethionine => Methaneselenol. L-Selenomethionine + H2O <=> Methaneselenol + Ammonia + 2-Oxobutanoate (R04770, EC 4.4.1.1). Catalysed by cystathionine gamma-lyase: A176_004962.
L-Selenomethionine => Selenomethionyl-tRNA(Met). ATP + L-Selenomethionine + tRNA(Met) <=> AMP + Diphosphate + Selenomethionyl-tRNA(Met) (R04773, EC 6.1.1.10). Catalysed by methionyl-tRNA synthetase: A176_004213.
L-Selenocysteine => L-Selenocystathionine. O-Succinyl-L-homoserine + L-Selenocysteine <=> L-Selenocystathionine + Succinate (R04946, EC 2.5.1.48). Catalysed by cystathionine gamma-synthase: A176_005034, A176_006007.
Selenite => Hydrogen selenide. Hydrogen selenide + 3 NADP+ + 3 H2O <=> Selenite + 3 NADPH + 5 H+ (R03596, EC 1.8.1.9). Catalysed by thioredoxin reductase (NADPH): A176_005035.
Methylselenic acid => Methaneselenol. 2 NADPH + 2 H+ + Methylselenic acid <=> 2 NADP+ + 2 H2O + Methaneselenol (R09372, EC 1.8.1.9). Catalysed by thioredoxin reductase (NADPH): A176_005035.

Name of this pathway: Selenocompound metabolism - Pseudomyxococcus hansupus
KEGG pathway mym00450
Class: Metabolism > Metabolism of other amino acids
